A KEGG organism pathway
Organism: Lactobacillus kullabergensis (Prokaryotes > Bacteria > Bacilli > Lactobacillus)
The steps and any description are KEGG's general ones. This genome's genes are matched to them by orthology.
Only part of this genome's gene assignments is listed here.

Reactions
- Nicotinate D-ribonucleotide <=> Deamino-NAD+. ATP + Nicotinate D-ribonucleotide <=> Diphosphate + Deamino-NAD+ (R03005, EC 2.7.7.18). Catalysed by nicotinate-nucleotide adenylyltransferase: nadD (DKL58_06085).
- Deamino-NAD+ => NAD+. ATP + Deamino-NAD+ + Ammonia <=> AMP + Diphosphate + NAD+ (R00189, EC 6.3.1.5). Catalysed by NAD+ synthase: DKL58_02140.
- Succinate semialdehyde => Succinate. Succinate semialdehyde + NAD+ + H2O <=> Succinate + NADH + H+ (R00713, EC 1.2.1.16). Catalysed by succinate-semialdehyde dehydrogenase / glutarate-semialdehyde dehydrogenase: DKL58_01695.
- Succinate semialdehyde => Succinate. Succinate semialdehyde + NADP+ + H2O <=> Succinate + NADPH + H+ (R00714, EC 1.2.1.16, 1.2.1.79). Catalysed by succinate-semialdehyde dehydrogenase / glutarate-semialdehyde dehydrogenase: DKL58_01695.
- Nicotinate D-ribonucleotide <=> Nicotinate. Nicotinate D-ribonucleotide + Diphosphate + ADP + Orthophosphate <=> Nicotinate + 5-Phospho-alpha-D-ribose 1-diphosphate + ATP + H2O + H+ (R01724, EC 6.3.4.21). Catalysed by nicotinate phosphoribosyltransferase: DKL58_02135.
- Nicotinamide D-ribonucleotide <=> NAD+. ATP + Nicotinamide D-ribonucleotide <=> Diphosphate + NAD+ (R00137, EC 2.7.7.18). Catalysed by nicotinate-nucleotide adenylyltransferase: nadD.
- NAD+ => NADP+. ATP + NAD+ <=> ADP + NADP+ (R00104, EC 2.7.1.23). Catalysed by NAD+ kinase: DKL58_03105.
- NAD+ => Nicotinamide. NAD+ + Histone N6-acetyl-L-lysine + H2O <=> Nicotinamide + Histone-L-lysine + O-Acetyl-ADP-ribose + H+ (R10633, EC 2.3.1.286). Catalysed by NAD-dependent protein deacetylase/lipoamidase: DKL58_00805.
- NAD+ => Nicotinamide. NAD+ + Protein N6-acetyl-L-lysine + H2O <=> Nicotinamide + Protein lysine + O-Acetyl-ADP-ribose + H+ (R10634, EC 2.3.1.286). Catalysed by NAD-dependent protein deacetylase/lipoamidase: DKL58_00805.

This pathway is Nicotinate and nicotinamide metabolism - Lactobacillus kullabergensis.
KEGG pathway lkl00760
Class: Metabolism > Metabolism of cofactors and vitamins
